CTP biosynthesis via de novo pathway in Streptomyces mobaraensis

Class: Pyrimidine metabolism. Proteins placed by automatic annotation (unreviewed entries).

Sub-pathway: UDP from UMP (UMPK route)
Step 1 of 1: UMP kinase (EC 2.7.4.22). Genes: pyrH (FRZ00_25120, A0A5N5W225)
  UMP + ATP = UDP + ADP [RHEA:24400]

Sub-pathway: CTP from UDP
Step 2 of 2: CTP synthase (glutamine hydrolyzing) (EC 6.3.4.2). Genes: FRZ00_25815 (A0A5N5W3H9)
  UTP + L-glutamine + ATP + H2O = CTP + L-glutamate + ADP + phosphate + 2 H(+) [RHEA:26426]
Step 2 of 2: CTP synthase (glutamine hydrolyzing) (EC 6.3.4.2). Genes: pyrG (FRZ00_32475, A0A5N5VY07)
  UTP + L-glutamine + ATP + H2O = CTP + L-glutamate + ADP + phosphate + 2 H(+) [RHEA:26426]
  L-glutamine + H2O = L-glutamate + NH4(+) [RHEA:15889]
  UTP + NH4(+) + ATP = CTP + ADP + phosphate + 2 H(+) [RHEA:16597]
